One subsystem of AGORA2 Planococcus massiliensis DSM 28915, a genome-scale metabolic model of Planococcus massiliensis DSM 28915, version 2.01: 101 reactions and 31 genes.
Reactions are grouped by the subsystem they have in other AGORA2 strains.

1. 12-methyl-3-hydroxy-tetra-decanoyl-ACP hydro-lyase, EC 4.2.1.59
   12-methyl-3-hydroxy-tetra-decanoyl-ACP → 12-methyl-trans-tetra-dec-2-enoyl-ACP + H2O  (cytoplasm)
   Genes: BN1080_RS04225

2. 12-methyl-trans-tetra-dec-2-enoyl-ACPNAD+ oxidoreductase (A-specific), EC 1.3.1.9
   12-methyl-trans-tetra-dec-2-enoyl-ACP + H+ + NADH → 12-methyl-tetra-decanoyl-ACP + NAD+  (cytoplasm)
   Genes: BN1080_RS05815

3. 13-methyl-3-hydroxy-tetra-decanoyl-ACP hydro-lyase, EC 4.2.1.59
   13-methyl-3-hydroxy-tetra-decanoyl-ACP → 13-methyl-trans-tetra-dec-2-enoyl-ACP + H2O  (cytoplasm)
   Genes: BN1080_RS04225

4. 13-methyl-trans-tetra-dec-2-enoyl-ACPNAD+ oxidoreductase (A-specific), EC 1.3.1.9
   13-methyl-trans-tetra-dec-2-enoyl-ACP + H+ + NADH → 13-methyl-tetra-decanoyl-ACP + NAD+  (cytoplasm)
   Genes: BN1080_RS05815

5. 3-hydroxyacyl-[acyl-carrier-protein] dehydratase (n-C14:1), EC 4.2.1.59
   (R)-3-hydroxy-cis-myristol-7-eoyl-[acyl-carrier protein] → H2O + trans-3-cis-7-myristoleoyl-[acyl-carrier protein]  (cytoplasm)
   Genes: BN1080_RS04225

6. 3-hydroxyacyl-[acyl-carrier-protein] dehydratase (n-C18:1), EC 4.2.1.59
   (R)-3-hydroxy-cis-vacc-11-enoyl-[acyl-carrier protein] → H2O + trans-3-cis-11-vacceoyl-[acyl-carrier protein]  (cytoplasm)
   Genes: BN1080_RS04225

7. 6-methyl-3-hydroxy-octanoyl-ACP hydro-lyase, EC 4.2.1.59
   6-methyl-3-hydroxy-octanoyl-ACP → 6-methyl-trans-oct-2-enoyl-ACP + H2O  (cytoplasm)
   Genes: BN1080_RS04225

8. 6-methyl-trans-oct-2-enoyl-ACPNAD+ oxidoreductase (A-specific), EC 1.3.1.9
   6-methyl-trans-oct-2-enoyl-ACP + H+ + NADH → 6-methyl-octanoyl-ACP + NAD+  (cytoplasm)
   Genes: BN1080_RS05815

9. 7-methyl-3-hydroxy-octanoyl-ACP hydro-lyase, EC 4.2.1.59
   7-methyl-3-hydroxy-octanoyl-ACP → 7-methyl-trans-oct-2-enoyl-ACP + H2O  (cytoplasm)
   Genes: BN1080_RS04225

10. 7-methyl-trans-oct-2-enoyl-ACPNAD+ oxidoreductase (A-specific), EC 1.3.1.9
   7-methyl-trans-oct-2-enoyl-ACP + H+ + NADH → 7-methyl-octanoyl-ACP + NAD+  (cytoplasm)
   Genes: BN1080_RS05815

11. 9-methyl-3-hydroxy-decanoyl-ACP hydro-lyase, EC 4.2.1.59
   9-methyl-3-hydroxy-decanoyl-ACP → 9-methyl-trans-dec-2-enoyl-ACP + H2O  (cytoplasm)
   Genes: BN1080_RS04225

12. 9-methyl-trans-dec-2-enoyl-ACPNAD+ oxidoreductase (A-specific), EC 1.3.1.9
   9-methyl-trans-dec-2-enoyl-ACP + H+ + NADH → 9-methyl-decanoyl-ACP + NAD+  (cytoplasm)
   Genes: BN1080_RS05815

13. acyl-CoA dehydrogenase (hexanoyl-CoA), EC 1.3.99.3
   FAD + Hexanoyl-CoA (n-C6:0CoA) ⇌ FADH2 + trans-Hex-2-enoyl-CoA  (cytoplasm)
   Genes: BN1080_RS14730 or BN1080_RS15470 or BN1080_RS03590 or BN1080_RS03035 or BN1080_RS04030 or BN1080_RS04035

14. 3-hydroxyacyl-CoA dehydratase (3-hydroxyhexanoyl-CoA), EC 4.2.1.17
   (S)-3-Hydroxyhexanoyl-CoA ⇌ H2O + trans-Hex-2-enoyl-CoA  (cytoplasm)
   Genes: BN1080_RS03075 or BN1080_RS11800 or BN1080_RS11950 or BN1080_RS15645 or BN1080_RS15335 or BN1080_RS06335 or BN1080_RS03045 or BN1080_RS10250

15. acyl-CoA dehydrogenase (octanoyl-CoA), EC 1.3.3.6, 1.3.8.7, 1.3.8.8
   FAD + Octanoyl-CoA (n-C8:0CoA) ⇌ FADH2 + trans-Oct-2-enoyl-CoA  (cytoplasm)
   Genes: BN1080_RS03035 or BN1080_RS15470 or BN1080_RS03590 or BN1080_RS14730 or BN1080_RS04035 or BN1080_RS04030

16. 3-hydroxyacyl-CoA dehydratase (3-hydroxyoctanoyl-CoA), EC 4.2.1.17
   (S)-3-Hydroxyoctanoyl-CoA ⇌ H2O + trans-Oct-2-enoyl-CoA  (cytoplasm)
   Genes: BN1080_RS15335 or BN1080_RS06335 or BN1080_RS03045 or BN1080_RS10250 or BN1080_RS03075 or BN1080_RS11950 or BN1080_RS11800 or BN1080_RS15645

17. acyl-CoA dehydrogenase (decanoyl-CoA), EC 1.3.99.3
   Decanoyl-CoA (n-C10:0CoA) + FAD ⇌ trans-Dec-2-enoyl-CoA + FADH2  (cytoplasm)
   Genes: BN1080_RS14730 or BN1080_RS03035 or BN1080_RS15470 or BN1080_RS03590 or BN1080_RS04030 or BN1080_RS04035

18. 3-hydroxyacyl-CoA dehydratase (3-hydroxydecanoyl-CoA), EC 4.2.1.17
   (S)-3-Hydroxydecanoyl-CoA ⇌ trans-Dec-2-enoyl-CoA + H2O  (cytoplasm)
   Genes: BN1080_RS11800 or BN1080_RS11950 or BN1080_RS03075 or BN1080_RS15645 or BN1080_RS03045 or BN1080_RS10250 or BN1080_RS06335 or BN1080_RS15335

19. acyl-CoA dehydrogenase (dodecanoyl-CoA), EC 1.3.3.6, 1.3.8.7, 1.3.8.8
   Dodecanoyl-CoA (n-C12:0CoA) + FAD ⇌ trans-Dodec-2-enoyl-CoA + FADH2  (cytoplasm)
   Genes: BN1080_RS14730 or BN1080_RS15470 or BN1080_RS03590 or BN1080_RS03035 or BN1080_RS04035 or BN1080_RS04030

20. 3-hydroxyacyl-CoA dehydratase (3-hydroxydodecanoyl-CoA), EC 4.2.1.17
   (S)-3-Hydroxydodecanoyl-CoA ⇌ trans-Dodec-2-enoyl-CoA + H2O  (cytoplasm)
   Genes: BN1080_RS03045 or BN1080_RS10250 or BN1080_RS06335 or BN1080_RS15335 or BN1080_RS11950 or BN1080_RS11800 or BN1080_RS03075 or BN1080_RS15645

21. enoyl-[acyl-carrier-protein] reductase (NADH) (n-C10:0), EC 1.3.1.9
   H+ + NADH + trans-Dec-2-enoyl-[acyl-carrier protein] → Decanoyl-ACP (n-C10:0ACP) + NAD+  (cytoplasm)
   Genes: BN1080_RS05815

22. 3-oxoacyl-[acyl-carrier-protein] synthase (n-C12:0), EC 2.3.1.41
   Decanoyl-ACP (n-C10:0ACP) + H+ + Malonyl-[acyl-carrier protein] → 3-Oxododecanoyl-[acyl-carrier protein] + acyl carrier protein + CO2  (cytoplasm)
   Genes: BN1080_RS05675

23. 3-oxoacyl-[acyl-carrier-protein] reductase (n-C12:0), EC 1.1.1.100
   3-Oxododecanoyl-[acyl-carrier protein] + H+ + NADPH ⇌ (R)-3-Hydroxydodecanoyl-[acyl-carrier protein] + NADP+  (cytoplasm)
   Genes: BN1080_RS06665

24. 3-hydroxyacyl-[acyl-carrier-protein] dehydratase (n-C12:0), EC 4.2.1.59
   (R)-3-Hydroxydodecanoyl-[acyl-carrier protein] → H2O + trans-Dodec-2-enoyl-[acyl-carrier protein]  (cytoplasm)
   Genes: BN1080_RS04225

25. enoyl-[acyl-carrier-protein] reductase (NADH) (n-C12:0), EC 1.3.1.9
   H+ + NADH + trans-Dodec-2-enoyl-[acyl-carrier protein] → Dodecanoyl-ACP (n-C12:0ACP) + NAD+  (cytoplasm)
   Genes: BN1080_RS05815

26. 3-oxoacyl-[acyl-carrier-protein] synthase (n-C14:0), EC 2.3.1.41
   Dodecanoyl-ACP (n-C12:0ACP) + H+ + Malonyl-[acyl-carrier protein] → 3-Oxotetradecanoyl-[acyl-carrier protein] + acyl carrier protein + CO2  (cytoplasm)
   Genes: BN1080_RS05675

27. 3-oxoacyl-[acyl-carrier-protein] reductase (n-C14:0), EC 1.1.1.100
   3-Oxotetradecanoyl-[acyl-carrier protein] + H+ + NADPH ⇌ (R)-3-Hydroxytetradecanoyl-[acyl-carrier protein] + NADP+  (cytoplasm)
   Genes: BN1080_RS06665

28. 3-hydroxyacyl-[acyl-carrier-protein] dehydratase (n-C14:0), EC 4.2.1.59
   (R)-3-Hydroxytetradecanoyl-[acyl-carrier protein] → H2O + trans-Tetradec-2-enoyl-[acyl-carrier protein]  (cytoplasm)
   Genes: BN1080_RS04225

29. enoyl-[acyl-carrier-protein] reductase (NADH) (n-C14:0), EC 1.3.1.9
   H+ + NADH + trans-Tetradec-2-enoyl-[acyl-carrier protein] → Myristoyl-ACP (n-C14:0ACP) + NAD+  (cytoplasm)
   Genes: BN1080_RS05815

30. 3-oxoacyl-[acyl-carrier-protein] synthase (n-C16:0), EC 2.3.1.41
   H+ + Malonyl-[acyl-carrier protein] + Myristoyl-ACP (n-C14:0ACP) → 3-Oxohexadecanoyl-[acyl-carrier protein] + acyl carrier protein + CO2  (cytoplasm)
   Genes: BN1080_RS05675

31. 3-oxoacyl-[acyl-carrier-protein] reductase (n-C16:0), EC 1.1.1.100
   3-Oxohexadecanoyl-[acyl-carrier protein] + H+ + NADPH ⇌ R-3-hydroxypalmitoyl-[acyl-carrier protein] + NADP+  (cytoplasm)
   Genes: BN1080_RS06665

32. acyl-[acyl-carrier-protein] synthetase  (n-C14:1), EC 6.2.1.20
   acyl carrier protein + ATP + tetradecenoate (n-C14:1) → AMP + Diphosphate + cis-tetradec-7-enoyl-[acyl-carrier protein] (n-C14:1)  (cytoplasm)
   Genes: BN1080_RS06670

33. acyl-[acyl-carrier-protein] synthetase  (n-C16:1)
   acyl carrier protein + ATP + Hexadecenoate (n-C16:1) → AMP + cis-hexadec-9-enoyl-[acyl-carrier protein] (n-C16:1) + Diphosphate  (cytoplasm)
   Genes: BN1080_RS06670

34. acyl-[acyl-carrier-protein] synthetase  (n-C12:0), EC 6.2.1.20
   acyl carrier protein + ATP + laurate → AMP + Dodecanoyl-ACP (n-C12:0ACP) + Diphosphate  (cytoplasm)
   Genes: BN1080_RS06670

35. acyl-[acyl-carrier-protein] synthetase  (n-C10:0), EC 6.2.1.20
   acyl carrier protein + ATP + Decanoate (n-C10:0) → AMP + Decanoyl-ACP (n-C10:0ACP) + Diphosphate  (cytoplasm)
   Genes: BN1080_RS06670

36. enoyl-[acyl-carrier-protein] reductase (NADPH) (n-C14:0), EC 1.3.1.10
   H+ + NADPH + trans-Tetradec-2-enoyl-[acyl-carrier protein] → Myristoyl-ACP (n-C14:0ACP) + NADP+  (cytoplasm)
   Genes: BN1080_RS12300

37. enoyl-[acyl-carrier-protein] reductase (NADPH) (n-C12:0), EC 1.3.1.10
   H+ + NADPH + trans-Dodec-2-enoyl-[acyl-carrier protein] → Dodecanoyl-ACP (n-C12:0ACP) + NADP+  (cytoplasm)
   Genes: BN1080_RS12300

38. enoyl-[acyl-carrier-protein] reductase (NADPH) (n-C10:0), EC 1.3.1.10
   H+ + NADPH + trans-Dec-2-enoyl-[acyl-carrier protein] → Decanoyl-ACP (n-C10:0ACP) + NADP+  (cytoplasm)
   Genes: BN1080_RS12300

39. 10-methyl-trans-undec-2-enoyl-ACPNAD+ oxidoreductase (A-specific), EC 1.3.1.9
   10-methyl-trans-undec-2-enoyl-ACP + H+ + NADH → 10-methyl-undecanoyl-ACP + NAD+  (cytoplasm)
   Genes: BN1080_RS05815

40. 10-methyl-trans-dodec-2-enoyl-ACPNAD+ oxidoreductase (A-specific), EC 1.3.1.9
   10-methyl-trans-dodec-2-enoyl-ACP + H+ + NADH → 10-methyl-dodecanoyl-ACP + NAD+  (cytoplasm)
   Genes: BN1080_RS05815

41. 11-methyl-trans-dodec-2-enoyl-ACPNAD+ oxidoreductase (A-specific), EC 1.3.1.9
   11-methyl-trans-dodec-2-enoyl-ACP + H+ + NADH → 11-methyl-dodecanoyl-ACP + NAD+  (cytoplasm)
   Genes: BN1080_RS05815

42. 12-methyl-trans-tridec-2-enoyl-ACPNAD+ oxidoreductase (A-specific), EC 1.3.1.9
   12-methyl-trans-tridec-2-enoyl-ACP + H+ + NADH → 12-methyl-tridecanoyl-ACP + NAD+  (cytoplasm)
   Genes: BN1080_RS05815

43. 14-methyl-trans-pentadec-2-enoyl-ACPNAD+ oxidoreductase (A-specific), EC 1.3.1.9
   14-methyl-trans-pentadec-2-enoyl-ACP + H+ + NADH → 14-methyl-pentadecanoyl-ACP + NAD+  (cytoplasm)
   Genes: BN1080_RS05815

44. 14-methyl-trans-hexa-dec-2-enoyl-ACPNAD+ oxidoreductase (A-specific), EC 1.3.1.9
   14-methyl-trans-hexa-dec-2-enoyl-ACP + H+ + NADH → 14-methyl-hexa-decanoyl-ACP + NAD+  (cytoplasm)
   Genes: BN1080_RS05815

45. 15-methyl-trans-hexa-dec-2-enoyl-ACPNAD+ oxidoreductase (A-specific), EC 1.3.1.9
   15-methyl-trans-hexa-dec-2-enoyl-ACP + H+ + NADH → 15-methyl-hexa-decanoyl-ACP + NAD+  (cytoplasm)
   Genes: BN1080_RS05815

46. enoyl-[acyl-carrier-protein] reductase (NADH) (n-C16:0), EC 1.3.1.9
   H+ + NADH + trans-Hexadec-2-enoyl-[acyl-carrier protein] → NAD+ + Palmitoyl-ACP (n-C16:0ACP)  (cytoplasm)
   Genes: BN1080_RS05815

47. 3-oxoacyl-[acyl-carrier-protein] synthase (n-C18:0), EC 2.3.1.41
   H+ + Malonyl-[acyl-carrier protein] + Palmitoyl-ACP (n-C16:0ACP) → 3-Oxooctadecanoyl-[acyl-carrier protein] + acyl carrier protein + CO2  (cytoplasm)
   Genes: BN1080_RS05675

48. 3-oxoacyl-[acyl-carrier-protein] reductase (n-C18:0), EC 1.1.1.100
   3-Oxooctadecanoyl-[acyl-carrier protein] + H+ + NADPH ⇌ (R)-3-Hydroxyoctadecanoyl-[acyl-carrier protein] + NADP+  (cytoplasm)
   Genes: BN1080_RS06665

49. 3-hydroxyacyl-[acyl-carrier-protein] dehydratase (n-C18:0), EC 4.2.1.59
   (R)-3-Hydroxyoctadecanoyl-[acyl-carrier protein] → H2O + trans-octadec-2-enoyl-[acyl-carrier protein]  (cytoplasm)
   Genes: BN1080_RS04225

50. enoyl-[acyl-carrier-protein] reductase (NADH) (n-C18:0), EC 1.3.1.9
   H+ + NADH + trans-octadec-2-enoyl-[acyl-carrier protein] → NAD+ + Octadecanoyl-ACP (n-C18:0ACP)  (cytoplasm)
   Genes: BN1080_RS05815

51. enoyl-[acyl-carrier-protein] reductase (NADPH) (n-C18:0), EC 1.3.1.10
   H+ + NADPH + trans-octadec-2-enoyl-[acyl-carrier protein] → NADP+ + Octadecanoyl-ACP (n-C18:0ACP)  (cytoplasm)
   Genes: BN1080_RS12300

52. 4-methyl-trans-pent-2-enoyl-ACPNAD+ oxidoreductase (A-specific), EC 1.3.1.9
   4-methyl-trans-pent-2-enoyl-ACP + H+ + NADH → 4-methyl-pentanoyl-ACP + NAD+  (cytoplasm)
   Genes: BN1080_RS05815

53. 4-methyl-trans-hex-2-enoyl-ACPNAD+ oxidoreductase (A-specific), EC 1.3.1.9
   4-methyl-trans-hex-2-enoyl-ACP + H+ + NADH → 4-methyl-hexanoyl-ACP + NAD+  (cytoplasm)
   Genes: BN1080_RS05815

54. 5-methyl-trans-hex-2-enoyl-ACPNAD+ oxidoreductase (A-specific), EC 1.3.1.9
   5-methyl-trans-hex-2-enoyl-ACP + H+ + NADH → 5-methyl-hexanoyl-ACP + NAD+  (cytoplasm)
   Genes: BN1080_RS05815

55. 6-methyl-trans-hept-2-enoyl-ACPNAD+ oxidoreductase (A-specific), EC 1.3.1.9
   6-methyl-trans-hept-2-enoyl-ACP + H+ + NADH → 6-methyl-heptanoyl-ACP + NAD+  (cytoplasm)
   Genes: BN1080_RS05815

56. 8-methyl-trans-dec-2-enoyl-ACPNAD+ oxidoreductase (A-specific), EC 1.3.1.9
   8-methyl-trans-dec-2-enoyl-ACP + H+ + NADH → 8-methyl-decanoyl-ACP + NAD+  (cytoplasm)
   Genes: BN1080_RS05815

57. 8-methyl-trans-non-2-enoyl-ACPNAD+ oxidoreductase (A-specific), EC 1.3.1.9
   8-methyl-trans-non-2-enoyl-ACP + H+ + NADH → 8-methyl-nonanoyl-ACP + NAD+  (cytoplasm)
   Genes: BN1080_RS05815

58. 3-hydroxyacyl-CoA dehydratase (3-hydroxyisobutyryl-CoA), EC 4.2.1.17
   2-Methylprop-2-enoyl-CoA + H2O → (S)-3-Hydroxyisobutyryl-CoA  (cytoplasm)
   Genes: BN1080_RS10250 or BN1080_RS03045 or BN1080_RS06335 or BN1080_RS15335 or BN1080_RS11950 or BN1080_RS11800 or BN1080_RS03075 or BN1080_RS15645

59. 2-Methylprop-2-enoyl-CoA (2-Methylbut-2-enoyl-CoA), EC 4.2.1.17
   2-methylcrotonoyl-CoA(4-) + H2O ⇌ (2S,3S)-3-hydroxy-2-methylbutanoyl-CoA(4-)  (cytoplasm)
   Genes: BN1080_RS15335 or BN1080_RS06335 or BN1080_RS03045 or BN1080_RS10250 or BN1080_RS03075 or BN1080_RS11950 or BN1080_RS11800 or BN1080_RS15645

60. 3-hydroxyacyl-CoA dehydrogenase (2-Methylacetoacetyl-CoA), EC 1.1.1.35
   (2S,3S)-3-hydroxy-2-methylbutanoyl-CoA(4-) + NAD+ ⇌ 2-methylacetoacetyl-CoA(4-) + H+ + NADH  (cytoplasm)
   Genes: BN1080_RS12965 or BN1080_RS15340 or BN1080_RS05235

61. Fatty-Acid- Coenzyme A Ligase (Tetradecanoate), EC 6.2.1.3
   ATP + CoA + tetradecanoate (n-C14:0) → AMP + Diphosphate + Tetradecanoyl-CoA (n-C14:0CoA)  (cytoplasm)
   Genes: BN1080_RS15635 or BN1080_RS11810 or BN1080_RS15660 or BN1080_RS14910 or BN1080_RS03030 or BN1080_RS10260 or BN1080_RS03105

62. acyl-CoA dehydrogenase (tetradecanoyl-CoA), EC 1.3.3.6, 1.3.8.7, 1.3.8.8
   FAD + Tetradecanoyl-CoA (n-C14:0CoA) ⇌ FADH2 + trans-Tetradec-2-enoyl-CoA  (cytoplasm)
   Genes: BN1080_RS03590 or BN1080_RS15470 or BN1080_RS03035 or BN1080_RS14730

63. 3-hydroxyacyl-CoA dehydratase (3-hydroxytetradecanoyl-CoA), EC 4.2.1.17
   (S)-3-Hydroxytetradecanoyl-CoA ⇌ H2O + trans-Tetradec-2-enoyl-CoA  (cytoplasm)
   Genes: BN1080_RS15335 or BN1080_RS06335 or BN1080_RS03045 or BN1080_RS10250 or BN1080_RS03075 or BN1080_RS11950 or BN1080_RS11800 or BN1080_RS15645

64. C160 Fatty Acid Activation, EC 6.2.1.3
   ATP + CoA + Hexadecanoate (n-C16:0) → AMP + Palmitoyl-CoA (n-C16:0CoA) + Diphosphate  (cytoplasm)
   Genes: BN1080_RS15635 or BN1080_RS14910 or BN1080_RS15660 or BN1080_RS11810 or BN1080_RS03030 or BN1080_RS10260 or BN1080_RS03105

65. acyl-CoA dehydrogenase (hexadecanoyl-CoA), EC 1.3.3.6, 1.3.8.7, 1.3.8.8
   FAD + Palmitoyl-CoA (n-C16:0CoA) ⇌ FADH2 + trans-Hexadec-2-enoyl-CoA  (cytoplasm)
   Genes: BN1080_RS03590 or BN1080_RS15470 or BN1080_RS03035 or BN1080_RS14730 or BN1080_RS04035 or BN1080_RS04030

66. 3-hydroxyacyl-CoA dehydratase (3-hydroxyhexadecanoyl-CoA), EC 4.2.1.17
   (S)-3-Hydroxyhexadecanoyl-CoA ⇌ H2O + trans-Hexadec-2-enoyl-CoA  (cytoplasm)
   Genes: BN1080_RS15645 or BN1080_RS11950 or BN1080_RS11800 or BN1080_RS03075 or BN1080_RS10250 or BN1080_RS03045 or BN1080_RS06335 or BN1080_RS15335

67. Fatty-Acid- Coenzyme A Ligase (Hexadecenoate)
   ATP + CoA + Hexadecenoate (n-C16:1) ⇌ AMP + Hexadecenoyl-CoA (n-C16:1CoA) + Diphosphate  (cytoplasm)
   Genes: BN1080_RS15660 or BN1080_RS14910 or BN1080_RS11810 or BN1080_RS15635 or BN1080_RS03105 or BN1080_RS03030 or BN1080_RS10260

68. C180 Fatty Acid Activation, EC 6.2.1.3
   ATP + CoA + octadecanoate (n-C18:0) → AMP + Diphosphate + Stearoyl-CoA (n-C18:0CoA)  (cytoplasm)
   Genes: BN1080_RS15660 or BN1080_RS14910 or BN1080_RS11810 or BN1080_RS15635 or BN1080_RS03105 or BN1080_RS03030 or BN1080_RS10260

69. C181 Fatty Acid Activation, EC 6.2.1.3
   ATP + CoA + octadecenoate (n-C18:1) → AMP + Octadecenoyl-CoA (n-C18:1CoA) + Diphosphate  (cytoplasm)
   Genes: BN1080_RS15635 or BN1080_RS15660 or BN1080_RS11810 or BN1080_RS14910 or BN1080_RS03030 or BN1080_RS10260 or BN1080_RS03105

70. fatty-acid--CoA ligase (ANTEISO15), EC 6.2.1.3
   ATP + CoA + Fatty acid (Anteiso-C15:0) ⇌ fa4coa,Anteiso-C15:0 CoA Anteisopentadecanoyl-CoA + AMP + Diphosphate  (cytoplasm)
   Genes: BN1080_RS03105 or BN1080_RS03030 or BN1080_RS10260 or BN1080_RS15660 or BN1080_RS11810 or BN1080_RS14910 or BN1080_RS15635

71. fatty-acid--CoA ligase (ANTEISO17), EC 6.2.1.3
   ATP + CoA + Fatty acid (Anteiso-C17:0) ⇌ fa12coa,Anteiso-C17:0 CoA Anteisoheptadecanoyl-CoA + AMP + Diphosphate  (cytoplasm)
   Genes: BN1080_RS15660 or BN1080_RS14910 or BN1080_RS11810 or BN1080_RS15635 or BN1080_RS03105 or BN1080_RS03030 or BN1080_RS10260

72. fatty-acid--CoA ligase (ISO14), EC 6.2.1.3
   ATP + CoA + Fatty acid (Iso-C14:0) ⇌ AMP + fa1coa,Iso-C14:0 CoA Isotetradecanoyl-CoA + Diphosphate  (cytoplasm)
   Genes: BN1080_RS15635 or BN1080_RS11810 or BN1080_RS15660 or BN1080_RS14910 or BN1080_RS10260 or BN1080_RS03030 or BN1080_RS03105

73. fatty-acid--CoA ligase (ISO15), EC 6.2.1.3
   ATP + CoA + Fatty acid (Iso-C15:0) ⇌ AMP + fa3coa,Iso-C15:0 CoA Isopentadecanoyl-CoA + Diphosphate  (cytoplasm)
   Genes: BN1080_RS14910 or BN1080_RS15660 or BN1080_RS11810 or BN1080_RS15635 or BN1080_RS03105 or BN1080_RS03030 or BN1080_RS10260

74. fatty-acid--CoA ligase (ISO16), EC 6.2.1.3
   ATP + CoA + Fatty acid (iso-C16:0) ⇌ AMP + fa6coa,Iso-C16:0 CoA Isohexadecanoyl-CoA + Diphosphate  (cytoplasm)
   Genes: BN1080_RS15635 or BN1080_RS15660 or BN1080_RS11810 or BN1080_RS14910 or BN1080_RS03030 or BN1080_RS10260 or BN1080_RS03105

75. fatty-acid--CoA ligase (ISO17), EC 6.2.1.3
   ATP + CoA + Fatty acid (Iso-C17:0) ⇌ AMP + fa11coa, Iso-C17:0 CoA Isoheptadecanoyl-CoA + Diphosphate  (cytoplasm)
   Genes: BN1080_RS10260 or BN1080_RS03030 or BN1080_RS03105 or BN1080_RS15635 or BN1080_RS15660 or BN1080_RS14910 or BN1080_RS11810

76. 3-hydroxyacyl-CoA dehydrogenase (acetoacetyl-CoA), EC 1.1.1.35
   Acetoacetyl-CoA + H+ + NADH ⇌ (S)-3-hydroxybutanoyl-CoA(4-) + NAD+  (cytoplasm)
   Genes: BN1080_RS11420 or BN1080_RS12965 or BN1080_RS05235 or BN1080_RS15340 or BN1080_RS10250 or BN1080_RS03045 or BN1080_RS15335 or BN1080_RS06335 or BN1080_RS11950 or BN1080_RS11800 or BN1080_RS03075 or BN1080_RS15645

77. 3-hydroxyacyl-CoA dehydratase (3-hydroxybutanoyl-CoA), EC 4.2.1.17
   (S)-3-hydroxybutanoyl-CoA(4-) ⇌ crotonoyl-CoA(4-) + H2O  (cytoplasm)
   Genes: BN1080_RS15645 or BN1080_RS03075 or BN1080_RS11950 or BN1080_RS11800 or BN1080_RS15335 or BN1080_RS06335 or BN1080_RS03045 or BN1080_RS10250

78. 3-hydroxyacyl-CoA dehydrogenase (3-oxohexanoyl-CoA), EC 1.1.1.35
   3-Oxohexanoyl-CoA + H+ + NADH ⇌ (S)-3-Hydroxyhexanoyl-CoA + NAD+  (cytoplasm)
   Genes: BN1080_RS11420 or BN1080_RS15340 or BN1080_RS05235 or BN1080_RS12965

79. 3-hydroxyacyl-CoA dehydrogenase (3-oxooctanoyl-CoA), EC 1.1.1.35
   3-Oxooctanoyl-CoA + H+ + NADH ⇌ (S)-3-Hydroxyoctanoyl-CoA + NAD+  (cytoplasm)
   Genes: BN1080_RS11420

80. 3-hydroxyacyl-CoA dehydrogenase (3-oxodecanoyl-CoA), EC 1.1.1.35
   3-Oxodecanoyl-CoA + H+ + NADH ⇌ (S)-3-Hydroxydecanoyl-CoA + NAD+  (cytoplasm)
   Genes: BN1080_RS11420

81. 3-hydroxyacyl-CoA dehydrogenase (3-oxododecanoyl-CoA), EC 1.1.1.35
   3-Oxododecanoyl-CoA + H+ + NADH ⇌ (S)-3-Hydroxydodecanoyl-CoA + NAD+  (cytoplasm)
   Genes: BN1080_RS11420

82. 3-hydroxyacyl-CoA dehydrogenase (3-oxotetradecanoyl-CoA), EC 1.1.1.35
   3-Oxotetradecanoyl-CoA + H+ + NADH ⇌ (S)-3-Hydroxytetradecanoyl-CoA + NAD+  (cytoplasm)
   Genes: BN1080_RS11420

83. 3-hydroxyacyl-CoA dehydrogenase (3-oxohexadecanoyl-CoA), EC 1.1.1.35
   3-oxopalmitoyl-CoA(4-) + H+ + NADH ⇌ (S)-3-Hydroxyhexadecanoyl-CoA + NAD+  (cytoplasm)
   Genes: BN1080_RS11420

84. 3-hydroxyadipyl-CoA dehydrogenase (NADH), EC 1.1.1.35
   (3S)-3-Hydroxyadipyl-CoA + NAD+ → H+ + NADH + 3-Oxoadipyl-CoA  (cytoplasm)
   Genes: BN1080_RS05235 or BN1080_RS15340 or BN1080_RS12965

85. beta-ketoacyl-ACP synthase, EC 2.3.1.41
   Acetyl-ACP + H+ + Malonyl-[acyl-carrier protein] → acyl carrier protein + Acetoacetyl-ACP + CO2  (cytoplasm)
   Genes: BN1080_RS05675

86. 3-oxoacyl-[acyl-carrier-protein] reductase (n-C4:0), EC 1.1.1.100
   Acetoacetyl-ACP + H+ + NADPH ⇌ (3R)-3-Hydroxyacyl-[acyl-carrier protein] + NADP+  (cytoplasm)
   Genes: BN1080_RS06665

87. 3-hydroxyacyl-[acyl-carrier-protein] dehydratase (n-C4:0), EC 4.2.1.59
   (3R)-3-Hydroxyacyl-[acyl-carrier protein] → But-2-enoyl-[acyl-carrier protein] + H2O  (cytoplasm)
   Genes: BN1080_RS04225

88. enoyl-[acyl-carrier-protein] reductase (NADH) (n-C4:0), EC 1.3.1.9
   But-2-enoyl-[acyl-carrier protein] + H+ + NADH → Butyryl-ACP (n-C4:0ACP) + NAD+  (cytoplasm)
   Genes: BN1080_RS05815

89. 3-oxoacyl-[acyl-carrier-protein] synthase (n-C6:0), EC 2.3.1.41
   Butyryl-ACP (n-C4:0ACP) + H+ + Malonyl-[acyl-carrier protein] → 3-Oxohexanoyl-[acyl-carrier protein] + acyl carrier protein + CO2  (cytoplasm)
   Genes: BN1080_RS05675

90. 3-oxoacyl-[acyl-carrier-protein] reductase (n-C6:0), EC 1.1.1.100
   3-Oxohexanoyl-[acyl-carrier protein] + H+ + NADPH ⇌ (R)-3-Hydroxyhexanoyl-[acyl-carrier protein] + NADP+  (cytoplasm)
   Genes: BN1080_RS06665

91. 3-hydroxyacyl-[acyl-carrier-protein] dehydratase (n-C6:0), EC 4.2.1.59
   (R)-3-Hydroxyhexanoyl-[acyl-carrier protein] → H2O + trans-Hex-2-enoyl-[acyl-carrier protein]  (cytoplasm)
   Genes: BN1080_RS04225

92. enoyl-[acyl-carrier-protein] reductase (NADH) (n-C6:0), EC 1.3.1.9
   H+ + NADH + trans-Hex-2-enoyl-[acyl-carrier protein] → Hexanoyl-ACP (n-C6:0ACP) + NAD+  (cytoplasm)
   Genes: BN1080_RS05815

93. 3-oxoacyl-[acyl-carrier-protein] synthase (n-C8:0), EC 2.3.1.41
   H+ + Hexanoyl-ACP (n-C6:0ACP) + Malonyl-[acyl-carrier protein] → 3-Oxooctanoyl-[acyl-carrier protein] + acyl carrier protein + CO2  (cytoplasm)
   Genes: BN1080_RS05675

94. 3-oxoacyl-[acyl-carrier-protein] reductase (n-C8:0), EC 1.1.1.100
   3-Oxooctanoyl-[acyl-carrier protein] + H+ + NADPH ⇌ (R)-3-Hydroxyoctanoyl-[acyl-carrier protein] + NADP+  (cytoplasm)
   Genes: BN1080_RS06665

95. 3-hydroxyacyl-[acyl-carrier-protein] dehydratase (n-C8:0), EC 4.2.1.59
   (R)-3-Hydroxyoctanoyl-[acyl-carrier protein] → H2O + trans-Oct-2-enoyl-[acyl-carrier protein]  (cytoplasm)
   Genes: BN1080_RS04225

96. enoyl-[acyl-carrier-protein] reductase (NADH) (n-C8:0), EC 1.3.1.9
   H+ + NADH + trans-Oct-2-enoyl-[acyl-carrier protein] → NAD+ + Octanoyl-ACP (n-C8:0ACP)  (cytoplasm)
   Genes: BN1080_RS05815

97. 3-oxoacyl-[acyl-carrier-protein] synthase (n-C10:0), EC 2.3.1.41
   H+ + Malonyl-[acyl-carrier protein] + Octanoyl-ACP (n-C8:0ACP) → 3-Oxodecanoyl-[acyl-carrier protein] + acyl carrier protein + CO2  (cytoplasm)
   Genes: BN1080_RS05675

98. 3-oxoacyl-[acyl-carrier-protein] reductase (n-C10:0), EC 1.1.1.100
   3-Oxodecanoyl-[acyl-carrier protein] + H+ + NADPH ⇌ (R)-3-Hydroxydecanoyl-[acyl-carrier protein] + NADP+  (cytoplasm)
   Genes: BN1080_RS06665

99. enoyl-[acyl-carrier-protein] reductase (NADPH) (n-C8:0), EC 1.3.1.10
   H+ + NADPH + trans-Oct-2-enoyl-[acyl-carrier protein] → NADP+ + Octanoyl-ACP (n-C8:0ACP)  (cytoplasm)
   Genes: BN1080_RS12300

100. enoyl-[acyl-carrier-protein] reductase (NADPH) (n-C6:0), EC 1.3.1.10
   H+ + NADPH + trans-Hex-2-enoyl-[acyl-carrier protein] → Hexanoyl-ACP (n-C6:0ACP) + NADP+  (cytoplasm)
   Genes: BN1080_RS12300

101. enoyl-[acyl-carrier-protein] reductase (NADPH) (n-C4:0), EC 1.3.1.10
   But-2-enoyl-[acyl-carrier protein] + H+ + NADPH → Butyryl-ACP (n-C4:0ACP) + NADP+  (cytoplasm)
   Genes: BN1080_RS12300

Genes: BN1080_RS04225, BN1080_RS06665, BN1080_RS05675, BN1080_RS06670, BN1080_RS14730, BN1080_RS15470, BN1080_RS03590, BN1080_RS03035, BN1080_RS04030, BN1080_RS04035, BN1080_RS05815, BN1080_RS12300, BN1080_RS15645, BN1080_RS03075, BN1080_RS11950, BN1080_RS11800, BN1080_RS15335, BN1080_RS06335, BN1080_RS03045, BN1080_RS10250, BN1080_RS15635, BN1080_RS11810, BN1080_RS15660, BN1080_RS14910, BN1080_RS03030, BN1080_RS10260, BN1080_RS03105, BN1080_RS11420, BN1080_RS12965, BN1080_RS05235, BN1080_RS15340

Subsystem: Fatty acid synthesis